palmitate biosynthesis II (bacteria and plants)

Organism: Zea mays
Source: MaizeCyc Gramene table (computationally predicted pathway/genome database)

Identifier: PWY-5971
Synonyms: palmitate biosynthesis II (bacteria and plant cytoplasm)
Pathway class: Palmitate Biosynthesis
Linked pathways: an acetoacetyl-[acp] -> fatty acid biosynthesis initiation I; an octanoyl-[acp] -> lipoate biosynthesis and incorporation I; a (2E)-dec-2-enoyl-[acp] -> (5Z)-dodecenoate biosynthesis I; a (3R)-3-hydroxytetradecanoyl-[acp] -> lipid IVA biosynthesis (E. coli)
Evidence in the reference record: experimental

Summary (from the reference record of this pathway):
Palmitate is one of the most common saturated fatty acids found in animals and plants. It was discovered by Edmond Frémy in 1840 in saponified palm oil, of which it is a major component, and was named "palmitique". Palmitate is synthesized by stepwise condensation of C2 units to a growing acyl chain. Each elongation cycle results in the addition of two carbons to the acyl chain, and consists of four separate reactions. The first step is the condensation of a C2 unit with the nascent [acp]-bound acyl, forming a beta-ketoacyl-[acp] and CO2. This step is followed by reduction to a (3R)-3-hydroxyacyl-[acp], dehydration to a trans-delta2-enoyl-acyl-[acp], and a final reduction to form the elongated fatty acid-[acp]. This chain of event repeats itself several times, until the final product, palmitoyl-[acp], is formed. In plants, condensing enzyme KASI catalyzes the elongation cycle from C4 to C16 carbon length, and uses malonyl-ACP as the donor of C2 units. On the other hand, animals and lower eukaryotes such as yeast use malonyl-CoA as the C2 donor. Palmitoyl-[acp] is further extended to stearoyl-[acp] (see stearate biosynthesis II (plants)) by condensing enzyme KASII. Additional specific condensing enzymes are required for further chain elongation to synthesize very long chain fatty acids (see very long chain fatty acid biosynthesis).

Reaction steps:
1. an acetoacetyl-[acp] + NADPH + H+ => a (3R)-3-hydroxybutanoyl-[acp] + NADP+ (EC 1.1.1.100; RXN-9514)
   enzyme: Protein-synthesizing GTPase, encoded by GBWI-79145, GBWI-49877
   enzyme: Alcohol dehydrogenase, encoded by GBWI-52588, GBWI-52492, GBWI-67151
2. a (3R)-3-hydroxybutanoyl-[acp] => H2O + a (2E)-but-2-enoyl-[acp] (EC 4.2.1.59; 4.2.1.58-RXN)
   no enzyme is linked to this step in the database
3. a (2E)-but-2-enoyl-[acp] + NADH + H+ => a butanoyl-[acp] + NAD+ (EC 1.3.1.9; RXN-9657)
   enzyme: Enoyl-[acyl-carrier-protein] reductase (NADPH, B-specific), encoded by GBWI-84748, GBWI-69920, GBWI-58755
4. a butanoyl-[acp] + a malonyl-[acp] + H+ => a 3-oxohexanoyl-[acp] + CO2 + a soluble [acyl-carrier protein] (EC 2.3.1.179, 2.3.1.41; RXN-9516)
   enzyme: Beta-ketoacyl-acyl-carrier-protein synthase III, encoded by GBWI-50864, GBWI-77599, GBWI-52705
   enzyme: Beta-ketoacyl-acyl-carrier-protein synthase I, encoded by GBWI-52449, GBWI-62497, GBWI-84589, GBWI-83853, GBWI-55076, GBWI-58446, GBWI-83101, GBWI-55263, GBWI-77156, GBWI-86380, GBWI-53603
   enzyme: DNA topoisomerase (ATP-hydrolyzing), encoded by GBWI-86326, GBWI-65259
5. a 3-oxohexanoyl-[acp] + NADPH + H+ => a (3R)-3-hydroxyhexanoyl-[acp] + NADP+ (EC 1.1.1.100; RXN-9518)
   enzyme: Protein-synthesizing GTPase, encoded by GBWI-79145, GBWI-49877
   enzyme: Alcohol dehydrogenase, encoded by GBWI-52588, GBWI-52492, GBWI-67151
6. a (3R)-3-hydroxyhexanoyl-[acp] => a (2E)-hex-2-enoyl-[acp] + H2O (EC 4.2.1.59; RXN-9520)
   no enzyme is linked to this step in the database
7. a (2E)-hex-2-enoyl-[acp] + NADH + H+ => a hexanoyl-[acp] + NAD+ (EC 1.3.1.9; RXN-9658)
   enzyme: Enoyl-[acyl-carrier-protein] reductase (NADPH, B-specific), encoded by GBWI-84748, GBWI-69920, GBWI-58755
8. a hexanoyl-[acp] + a malonyl-[acp] + H+ => a 3-oxooctanoyl-[acp] + CO2 + a soluble [acyl-carrier protein] (EC 2.3.1.179, 2.3.1.41; RXN-9523)
   enzyme: Beta-ketoacyl-acyl-carrier-protein synthase III, encoded by GBWI-50864, GBWI-77599, GBWI-52705
   enzyme: Beta-ketoacyl-acyl-carrier-protein synthase I, encoded by GBWI-52449, GBWI-62497, GBWI-84589, GBWI-83853, GBWI-55076, GBWI-58446, GBWI-83101, GBWI-55263, GBWI-77156, GBWI-86380, GBWI-53603
   enzyme: DNA topoisomerase (ATP-hydrolyzing), encoded by GBWI-86326, GBWI-65259
9. a 3-oxooctanoyl-[acp] + NADPH + H+ => a (3R)-3-hydroxyoctanoyl-[acp] + NADP+ (EC 1.1.1.100; RXN-9524)
   no enzyme is linked to this step in the database
10. a (3R)-3-hydroxyoctanoyl-[acp] => a (2E)-oct-2-enoyl-[acp] + H2O (EC 4.2.1.59; 4.2.1.59-RXN)
   no enzyme is linked to this step in the database
11. a (2E)-oct-2-enoyl-[acp] + NADH + H+ => an octanoyl-[acp] + NAD+ (EC 1.3.1.9; RXN-9659)
   enzyme: Enoyl-[acyl-carrier-protein] reductase (NADPH, B-specific), encoded by GBWI-84748, GBWI-69920, GBWI-58755
12. an octanoyl-[acp] + a malonyl-[acp] + H+ => a 3-oxodecanoyl-[acp] + CO2 + a soluble [acyl-carrier protein] (EC 2.3.1.179, 2.3.1.41; RXN-9527)
   enzyme: Beta-ketoacyl-acyl-carrier-protein synthase I, encoded by GBWI-53063, GBWI-60471, GBWI-53009, GBWI-68674, GBWI-64097, GBWI-71246, GBWI-62694, GBWI-82704, GBWI-51346, GBWI-53696, GBWI-66618, GBWI-51856, GBWI-64129, GBWI-81222, GBWI-53860, GBWI-82967, GBWI-53007, GBWI-67070, GBWI-77155
13. a 3-oxodecanoyl-[acp] + NADPH + H+ => a (3R)-3-hydroxydecanoyl-[acp] + NADP+ (EC 1.1.1.100; RXN-9528)
   no enzyme is linked to this step in the database
14. a (3R)-3-hydroxydecanoyl-[acp] => a (2E)-dec-2-enoyl-[acp] + H2O (EC 4.2.1.59; RXN-9655)
   no enzyme is linked to this step in the database
15. a (2E)-dec-2-enoyl-[acp] + NADH + H+ => a decanoyl-[acp] + NAD+ (EC 1.3.1.9; RXN-9660)
   enzyme: Enoyl-[acyl-carrier-protein] reductase (NADPH, B-specific), encoded by GBWI-84748, GBWI-69920, GBWI-58755
16. a decanoyl-[acp] + a malonyl-[acp] + H+ => a 3-oxododecanoyl-[acp] + CO2 + a soluble [acyl-carrier protein] (EC 2.3.1.179, 2.3.1.41; RXN-9531)
   enzyme: Beta-ketoacyl-acyl-carrier-protein synthase III, encoded by GBWI-50864, GBWI-77599, GBWI-52705
   enzyme: Beta-ketoacyl-acyl-carrier-protein synthase I, encoded by GBWI-52449, GBWI-62497, GBWI-84589, GBWI-83853, GBWI-55076, GBWI-58446, GBWI-83101, GBWI-55263, GBWI-77156, GBWI-86380, GBWI-53603
   enzyme: DNA topoisomerase (ATP-hydrolyzing), encoded by GBWI-86326, GBWI-65259
17. a 3-oxododecanoyl-[acp] + NADPH + H+ => a (3R)-3-hydroxydodecanoyl-[acp] + NADP+ (EC 1.1.1.100; RXN-9532)
   enzyme: Protein-synthesizing GTPase, encoded by GBWI-79145, GBWI-49877
   enzyme: Alcohol dehydrogenase, encoded by GBWI-52588, GBWI-52492, GBWI-67151
18. a (3R)-3-hydroxydodecanoyl-[acp] => a (2E)-dodec-2-enoyl-[acp] + H2O (EC 4.2.1.59; RXN-9533)
   no enzyme is linked to this step in the database
19. a (2E)-dodec-2-enoyl-[acp] + NADH + H+ => a dodecanoyl-[acp] + NAD+ (EC 1.3.1.9; RXN-9661)
   enzyme: Enoyl-[acyl-carrier-protein] reductase (NADPH, B-specific), encoded by GBWI-84748, GBWI-69920, GBWI-58755
20. a dodecanoyl-[acp] + a malonyl-[acp] + H+ => a 3-oxotetradecanoyl-[acp] + CO2 + a soluble [acyl-carrier protein] (EC 2.3.1.41, 2.3.1.179; RXN-9535)
   enzyme: Beta-ketoacyl-acyl-carrier-protein synthase III, encoded by GBWI-50864, GBWI-77599, GBWI-52705
   enzyme: Beta-ketoacyl-acyl-carrier-protein synthase I, encoded by GBWI-52449, GBWI-62497, GBWI-84589, GBWI-83853, GBWI-55076, GBWI-58446, GBWI-83101, GBWI-55263, GBWI-77156, GBWI-86380, GBWI-53603
   enzyme: DNA topoisomerase (ATP-hydrolyzing), encoded by GBWI-86326, GBWI-65259
21. a 3-oxotetradecanoyl-[acp] + NADPH + H+ => a (3R)-3-hydroxytetradecanoyl-[acp] + NADP+ (EC 1.1.1.100; RXN-9536)
   enzyme: Protein-synthesizing GTPase, encoded by GBWI-79145, GBWI-49877
   enzyme: Alcohol dehydrogenase, encoded by GBWI-52588, GBWI-52492, GBWI-67151
22. a (3R)-3-hydroxytetradecanoyl-[acp] => a (2E)-tetradec-2-enoyl-[acp] + H2O (EC 4.2.1.59; RXN-9537)
   no enzyme is linked to this step in the database
23. a (2E)-tetradec-2-enoyl-[acp] + NADH + H+ => a myristoyl-[acp] + NAD+ (EC 1.3.1.9; RXN-9662)
   enzyme: Enoyl-[acyl-carrier-protein] reductase (NADPH, B-specific), encoded by GBWI-84748, GBWI-69920, GBWI-58755
24. a myristoyl-[acp] + a malonyl-[acp] + H+ => a 3-oxohexadecanoyl-[acp] + CO2 + a soluble [acyl-carrier protein] (EC 2.3.1.179, 2.3.1.41; RXN-9539)
   enzyme: Beta-ketoacyl-acyl-carrier-protein synthase III, encoded by GBWI-50864, GBWI-77599, GBWI-52705
   enzyme: Beta-ketoacyl-acyl-carrier-protein synthase I, encoded by GBWI-52449, GBWI-62497, GBWI-84589, GBWI-83853, GBWI-55076, GBWI-58446, GBWI-83101, GBWI-55263, GBWI-77156, GBWI-86380, GBWI-53603
   enzyme: DNA topoisomerase (ATP-hydrolyzing), encoded by GBWI-86326, GBWI-65259
25. a 3-oxohexadecanoyl-[acp] + NADPH + H+ => a (3R)-3-hydroxyhexadecanoyl-[acp] + NADP+ (EC 1.1.1.100; RXN-9540)
   no enzyme is linked to this step in the database
26. a (3R)-3-hydroxyhexadecanoyl-[acp] => H2O + a (2E)-hexadec-2-enoyl-[acp] (EC 4.2.1.59; 4.2.1.61-RXN)
   no enzyme is linked to this step in the database
27. a (2E)-hexadec-2-enoyl-[acp] + NADH + H+ => a palmitoyl-[acp] + NAD+ (EC 1.3.1.9; RXN-9663)
   enzyme: Enoyl-[acyl-carrier-protein] reductase (NADPH, B-specific), encoded by GBWI-84748, GBWI-69920, GBWI-58755
28. a palmitoyl-[acp] + H2O => palmitate + a soluble [acyl-carrier protein] + H+ (EC 3.1.2.14; RXN-9549)
   no enzyme is linked to this step in the database
29. palmitate + coenzyme A + ATP => palmitoyl-CoA + diphosphate + AMP (EC 6.2.1.3; RXN-9623)
   no enzyme is linked to this step in the database
30. a dodecanoyl-[acp] + H2O => a soluble [acyl-carrier protein] + laurate + H+ (EC 3.1.2.21; 3.1.2.21-RXN)
   enzyme: Oleoyl-[acyl-carrier-protein] hydrolase, encoded by GBWI-80645, GBWI-62375, GBWI-59623, GBWI-84269, GBWI-61771, GBWI-50970, GBWI-52460, GBWI-78749, GBWI-51627
   follows step 19
31. laurate + coenzyme A + ATP => lauroyl-CoA + diphosphate + AMP (EC 6.2.1.2, 6.2.1.3; RXN-16393)
   no enzyme is linked to this step in the database

Genes (52): GBWI-79145, GBWI-52588, GBWI-52492, GBWI-49877, GBWI-67151, GBWI-84748, GBWI-69920, GBWI-58755, GBWI-50864, GBWI-52449, GBWI-62497, GBWI-77599, GBWI-84589, GBWI-83853, GBWI-86326, GBWI-55076, GBWI-58446, GBWI-83101, GBWI-55263, GBWI-52705, GBWI-65259, GBWI-77156, GBWI-86380, GBWI-53603, GBWI-53063, GBWI-60471, GBWI-53009, GBWI-68674, GBWI-64097, GBWI-71246, GBWI-62694, GBWI-82704, GBWI-51346, GBWI-53696, GBWI-66618, GBWI-51856, GBWI-64129, GBWI-81222, GBWI-53860, GBWI-82967, GBWI-53007, GBWI-67070, GBWI-77155, GBWI-80645, GBWI-62375, GBWI-59623, GBWI-84269, GBWI-61771, GBWI-50970, GBWI-52460, GBWI-78749, GBWI-51627
